Organism: Pedococcus bigeumensis. Proteins placed by automatic annotation (unreviewed entries).

Sub-pathway: protein N(6)-(lipoyl)lysine from octanoyl-[acyl-carrier-protein]
Step 1 of 2: lipoyl(octanoyl) transferase (EC 2.3.1.181). Genes: lipB (EAH86_08270, A0A502D0R0)
  octanoyl-[ACP] + L-lysyl-[protein] = N(6)-octanoyl-L-lysyl-[protein] + holo-[ACP] + H(+) [RHEA:17665]
Step 2 of 2: lipoyl synthase (EC 2.8.1.8). Genes: lipA (EAH86_08280, A0A502D0F4)
  [[Fe-S] cluster scaffold protein carrying a second [4Fe-4S](2+) cluster] + N(6)-octanoyl-L-lysyl-[protein] + 2 oxidized [2Fe-2S]-[ferredoxin] + 2 S-adenosyl-L-methionine + 4 H(+) = [[Fe-S] cluster scaffold protein] + N(6)-[(R)-dihydrolipoyl]-L-lysyl-[protein] + 4 Fe(3+) + 2 hydrogen sulfide + 2 5'-deoxyadenosine + 2 L-methionine + 2 reduced [2Fe-2S]-[ferredoxin] [RHEA:16585]

Pathway: protein lipoylation via endogenous pathway (protein modification) in Pedococcus bigeumensis.
